Beta-ketoadipate pathway in Paraburkholderia silviterrae

Class: Aromatic compound metabolism. Proteins placed by automatic annotation (unreviewed entries).

Sub-pathway: 5-oxo-4,5-dihydro-2-furylacetate from catechol
Step 1 of 3: catechol 1,2-dioxygenase (EC 1.13.11.1). Genes: catA (EYW47_30760, A0A4R5M2H2), catA (EYW47_30440, A0A4R5M2X4), catA (EYW47_20730, A0A4R5M6N4)
  catechol + O2 = cis,cis-muconate + 2 H(+) [RHEA:23852]
Step 3 of 3: muconolactone Delta-isomerase (EC 5.3.3.4). Genes: catC (EYW47_30445, A0A4R5M1Q9), catC (EYW47_20715, A0A4R5M848)
  (S)-muconolactone = (4,5-dihydro-5-oxofuran-2-yl)-acetate [RHEA:12348]
